A KEGG organism pathway
Organism: Cuculus canorus (common cuckoo) (Eukaryotes > Animals > Birds > other Neoaves)
Genes are placed on KEGG's reference pathway by orthology. The organism may not use every step.
Only part of this genome's gene assignments is listed here.

## Reaction sequence 1
(1) D-Fructose 6-phosphate => D-Glucosamine 6-phosphate. L-Glutamine + D-Fructose 6-phosphate <=> L-Glutamate + D-Glucosamine 6-phosphate (R00768, EC 2.6.1.16). Catalysed by glutamine---fructose-6-phosphate transaminase (isomerizing): GFPT2 (104059850), GFPT1 (104067022).
(2) D-Glucosamine 6-phosphate => N-Acetyl-D-glucosamine 6-phosphate. Acetyl-CoA + D-Glucosamine 6-phosphate <=> CoA + N-Acetyl-D-glucosamine 6-phosphate (R02058, EC 2.3.1.4). Catalysed by glucosamine-phosphate N-acetyltransferase: GNPNAT1 (104057428).
(3) N-Acetyl-D-glucosamine 6-phosphate <=> N-Acetyl-alpha-D-glucosamine 1-phosphate (R08193, EC 5.4.2.3). Catalysed by phosphoacetylglucosamine mutase: PGM3 (104062679).
(4) N-Acetyl-alpha-D-glucosamine 1-phosphate => UDP-N-acetyl-alpha-D-glucosamine. UTP + N-Acetyl-alpha-D-glucosamine 1-phosphate <=> Diphosphate + UDP-N-acetyl-alpha-D-glucosamine (R00416, EC 2.7.7.23). Catalysed by UDP-N-acetylglucosamine/UDP-N-acetylgalactosamine diphosphorylase: UAP1L1 (104059116).

## Reaction sequence 2
(1) alpha-D-Glucose => alpha-D-Glucose 6-phosphate. ATP + alpha-D-Glucose <=> ADP + alpha-D-Glucose 6-phosphate (R01786, EC 2.7.1.1, 2.7.1.2). Catalysed by hexokinase: 104063104, HK1 (104063105), HK2 (104065319), HK3 (104065601); glucokinase: GCK (104067003).
(2) alpha-D-Glucose 6-phosphate <=> D-Glucose 1-phosphate. D-Glucose 1-phosphate <=> alpha-D-Glucose 6-phosphate (R00959, EC 5.4.2.2). Catalysed by phosphoglucomutase: PGM1 (104066557); phosphoglucomutase / phosphopentomutase: PGM2 (104064270).
(3) D-Glucose 1-phosphate <=> UDP-glucose. UTP + D-Glucose 1-phosphate <=> Diphosphate + UDP-glucose (R00289, EC 2.7.7.9). Catalysed by UTP--glucose-1-phosphate uridylyltransferase: UGP2 (104055407).

## Reaction sequence 3
(1) D-Mannose => D-Mannose 6-phosphate. ATP + D-Mannose <=> ADP + D-Mannose 6-phosphate (R01326, EC 2.7.1.1). Catalysed by hexokinase: 104063104, HK1, HK2, HK3.
(2) D-Mannose 6-phosphate <=> D-Mannose 1-phosphate (R01818, EC 5.4.2.8). Catalysed by phosphomannomutase: PMM1 (104055536), PMM2 (104056327).
(3) D-Mannose 1-phosphate <=> GDP-mannose. GTP + D-Mannose 1-phosphate <=> Diphosphate + GDP-mannose (R00885, EC 2.7.7.13). Catalysed by mannose-1-phosphate guanylyltransferase: GMPPA (104054511), GMPPB (104059052).

## Reaction sequence 4
(1) alpha-D-Galactose => alpha-D-Galactose 1-phosphate. ATP + alpha-D-Galactose <=> ADP + alpha-D-Galactose 1-phosphate (R01092, EC 2.7.1.6). Catalysed by galactokinase: GALK1 (104062032).
(2) alpha-D-Galactose 1-phosphate <=> UDP-alpha-D-galactose. UDP-glucose + alpha-D-Galactose 1-phosphate <=> D-Glucose 1-phosphate + UDP-alpha-D-galactose (R00955, EC 2.7.7.12). Catalysed by UDPglucose--hexose-1-phosphate uridylyltransferase: GALT (104056574).

## Reaction sequence 5
(1) L-Fucose => L-Fucose 1-phosphate. ATP + L-Fucose <=> ADP + L-Fucose 1-phosphate (R03161, EC 2.7.1.52). Catalysed by fucokinase: FCSK (104067258).
(2) L-Fucose 1-phosphate <=> GDP-L-fucose. GTP + L-Fucose 1-phosphate <=> Diphosphate + GDP-L-fucose (R01951, EC 2.7.7.30). Catalysed by fucose-1-phosphate guanylyltransferase: FPGT (104066606).

## Reaction sequence 6 (genes listed for only part of it)
(1) UDP-glucose => UDP-glucuronate. UDP-glucose + H2O + 2 NAD+ <=> UDP-glucuronate + 2 NADH + 2 H+ (R00286, EC 1.1.1.22). Catalysed by UDPglucose 6-dehydrogenase: UGDH (104064262).
(2) UDP-glucuronate => UDP-D-xylose. UDP-glucuronate <=> UDP-D-xylose + CO2 (R01384, EC 4.1.1.35). Catalysed by UDP-glucuronate decarboxylase: UXS1 (104056681).
(3) UDP-D-xylose <=> UDP-L-arabinose. Reaction R01473.

## Further reactions
  N-Acetyl-alpha-D-galactosamine 1-phosphate <=> UDP-N-acetyl-D-galactosamine. UTP + N-Acetyl-alpha-D-galactosamine 1-phosphate <=> Diphosphate + UDP-N-acetyl-D-galactosamine (R10183, EC 2.7.7.83). Catalysed by UDP-N-acetylglucosamine/UDP-N-acetylgalactosamine diphosphorylase: UAP1L1.
  N-Acetyl-D-glucosamine => N-Acetyl-D-glucosamine 6-phosphate. ATP + N-Acetyl-D-glucosamine <=> ADP + N-Acetyl-D-glucosamine 6-phosphate (R01201, EC 2.7.1.59). Catalysed by N-acetylglucosamine kinase: NAGK (104056604).
  D-Fructose 6-phosphate <=> D-Mannose 6-phosphate. D-Mannose 6-phosphate <=> D-Fructose 6-phosphate (R00772, EC 5.3.1.8). Catalysed by mannose-6-phosphate isomerase: MPI (104066271).
  UDP-glucose <=> UDP-alpha-D-galactose (R00291, EC 5.1.3.2). Catalysed by UDP-glucose 4-epimerase: GALE (104060070).
  D-Glucosamine 6-phosphate => D-Fructose 6-phosphate. D-Glucosamine 6-phosphate + H2O <=> D-Fructose 6-phosphate + Ammonia (R00765, EC 3.5.99.6). Catalysed by glucosamine-6-phosphate deaminase: GNPDA2 (104058442), GNPDA1 (104060468).
  Chitin => N-Acetyl-D-glucosamine. Chitin + H2O <=> N-Acetyl-D-glucosamine + Chitin (R01206, EC 3.2.1.14). Catalysed by chitinase: 104060291, 104060293.
  N-Acetyl-D-mannosamine => N-Acetyl-D-mannosamine 6-phosphate. ATP + N-Acetyl-D-mannosamine <=> ADP + N-Acetyl-D-mannosamine 6-phosphate (R02705, EC 2.7.1.60). Catalysed by bifunctional UDP-N-acetylglucosamine 2-epimerase / N-acetylmannosamine kinase: GNE (104059926).
  N-Acetyl-D-glucosamine 6-phosphate => D-Glucosamine 6-phosphate. N-Acetyl-D-glucosamine 6-phosphate + H2O <=> D-Glucosamine 6-phosphate + Acetate (R02059, EC 3.5.1.25). Catalysed by N-acetylglucosamine-6-phosphate deacetylase: AMDHD2 (104068162).
  D-Glucosamine => D-Glucosamine 6-phosphate. ATP + D-Glucosamine <=> ADP + D-Glucosamine 6-phosphate (R01961, EC 2.7.1.1). Catalysed by hexokinase: 104063104, HK1, HK2, HK3.
  Chitin => Chitobiose. Chitin + H2O <=> Chitobiose + Chitin (R02334, EC 3.2.1.14). Catalysed by chitinase: 104060291, 104060293.
  Chitobiose => N-Acetyl-D-glucosamine. Chitobiose + H2O <=> 2 N-Acetyl-D-glucosamine (R00022, EC 3.2.1.52). Catalysed by hexosaminidase: HEXB (104056391), HEXA (104066324).
  alpha-D-Glucose 6-phosphate <=> beta-D-Fructose 6-phosphate (R02740, EC 5.3.1.9). Catalysed by glucose-6-phosphate isomerase: GPI (104065463).
  alpha-D-Glucose 6-phosphate <=> D-Fructose 6-phosphate (R13199, EC 5.3.1.9). Catalysed by glucose-6-phosphate isomerase: GPI.
  D-Fructose => D-Fructose 6-phosphate. ATP + D-Fructose <=> ADP + D-Fructose 6-phosphate (R00760, EC 2.7.1.1). Catalysed by hexokinase: 104063104, HK1, HK2, HK3.
  N-Acetyl-D-galactosamine => N-Acetyl-alpha-D-galactosamine 1-phosphate. N-Acetyl-D-galactosamine + ATP <=> N-Acetyl-alpha-D-galactosamine 1-phosphate + ADP (R08967, EC 2.7.1.157). Catalysed by N-acetylgalactosamine kinase: GALK2 (104055725).

The pathway described above: Amino sugar and nucleotide sugar metabolism - Cuculus canorus (common cuckoo)
KEGG pathway cuca00520
Class: Metabolism > Glycan biosynthesis and metabolism

## Modules complete in this genome
  UDP-Glc biosynthesis, Glc => UDP-Glc (M00549)
  UDP-Gal biosynthesis, Gal => UDP-Gal (M00554)
  UDP-GlcNAc biosynthesis, eukaryotes, Fru-6P => UDP-GlcNAc (M00892)
  UDP-GlcNAc biosynthesis, GlcNAc => UDP-GlcNAc (M01003)
  GDP-Man biosynthesis, Man => GDP-Man (M01015)
  GDP-L-Fuc biosynthesis, L-Fuc => GDP-L-Fuc (M01001)
  GDP-Man biosynthesis, Fru-6P => GDP-Man (M01000)
